Ubiquinone biosynthesis in Hansschlegelia quercus

Class: Cofactor biosynthesis. Proteins placed by automatic annotation (unreviewed entries).

Member: 4-hydroxybenzoate polyprenyltransferase (EC 2.5.1.39). Genes: ubiA (EYR15_02360, A0A4Q9GKV1)
  all-trans-octaprenyl diphosphate + 4-hydroxybenzoate = 4-hydroxy-3-(all-trans-octaprenyl)benzoate + diphosphate [RHEA:27782]
Member: 2-methoxy-6-polyprenyl-1,4-benzoquinol methylase (EC 2.1.1.201); demethylmenaquinone methyltransferase (EC 2.1.1.163). Genes: ubiE (EYR15_07525, A0A4Q9GI11)
  a 2-methoxy-6-(all-trans-polyprenyl)benzene-1,4-diol + S-adenosyl-L-methionine = a 5-methoxy-2-methyl-3-(all-trans-polyprenyl)benzene-1,4-diol + S-adenosyl-L-homocysteine + H(+) [RHEA:28286]
  a 2-demethylmenaquinol + S-adenosyl-L-methionine = a menaquinol + S-adenosyl-L-homocysteine + H(+) [RHEA:42640]
Member: 3-demethylubiquinol 3-O-methyltransferase (EC 2.1.1.64); 2-polyprenyl-6-hydroxyphenol methylase (EC 2.1.1.222). Genes: ubiG (EYR15_09395, A0A4Q9GIQ5)
  a 3-demethylubiquinol + S-adenosyl-L-methionine = a ubiquinol + S-adenosyl-L-homocysteine + H(+) [RHEA:44380]
  a 3-(all-trans-polyprenyl)benzene-1,2-diol + S-adenosyl-L-methionine = a 2-methoxy-6-(all-trans-polyprenyl)phenol + S-adenosyl-L-homocysteine + H(+) [RHEA:31411]
Other members. Genes: EYR15_14530 (A0A4Q9GHX1), EYR15_00075 (A0A4Q9GK09), ubiB (EYR15_07520, A0A4Q9GPU8)
